AGORA2 Bacillus altitudinis 41KF2b: Nucleotide interconversion
Organism: Bacillus altitudinis 41KF2b
60 reactions and 35 genes.

reaction | equation | compartment | EC | gene rule | PMID
23PDE2: 2,3-Cyclic UMP 3-nucleotidohydrolase | 2,3-cyclic UMP(1-) + H2O → 3-UMP(2-) + H+ | cytosol | 3.1.4.16 | g.239788.CDS.3557 | -
23PDE4: 2,3-Cyclic CMP 3-nucleotidohydrolase | 2,3-Cyclic CMP + H2O → 3-cmp + H+ | cytosol | 3.1.4.16 | g.239788.CDS.3557 | -
23PDE7: 2,3-Cyclic AMP 3-nucleotidohydrolase | 2,3-Cyclic AMP + H2O → 3-AMP(2-) + H+ | cytosol | 3.1.4.16 | g.239788.CDS.3557 | -
23PDE9: 2,3-Cyclic GMP 3-nucleotidohydrolase | 2,3-Cyclic GMP + H2O → 3-GMP + H+ | cytosol | 3.1.4.16 | g.239788.CDS.3557 | -
ADAD: deoxycytidine kinase | ATP + Deoxycytidine ⇌ ADP + dCMP + H+ | cytosol | 2.7.1.74 | - | -
CYTK2: Cytidylate Kinase (dCMP) | ATP + dCMP ⇌ ADP + dCDP | cytosol | 2.7.4.13, 2.7.4.14, 2.7.4.25 | g.239788.CDS.2704 | -
NDPK7: Nucleoside-Diphosphate Kinase (ATP:dCDP) | ATP + dCDP ⇌ ADP + dCTP | cytosol | 2.7.4.6 | g.239788.CDS.2114 | -
ADK1: Adenylate Kinase | AMP + ATP ⇌ 2 ADP | cytosol | 2.7.4.3 | g.239788.CDS.3264 | -
ADK2: adenylate kinase (Inorganic triphosphate) | AMP + triphosphate(5-) ⇌ ADP + Diphosphate | cytosol | 2.7.4.3 | g.239788.CDS.3264 | -
ADNCYC: Adenylate Cyclase | ATP → 3,5-cyclic AMP(1-) + Diphosphate | cytosol | 4.6.1.1 | g.239788.CDS.838 or g.239788.CDS.838 | -
ADPRDP: ADPribose Diphosphatase | ADPribose + H2O → AMP + 2 H+ + alpha-D-Ribose 5-phosphate | cytosol | 3.6.1.13 | g.239788.CDS.2533 | -
ADSS: Adenylosuccinate Synthase | L-aspartate + GTP + IMP → N6-(1,2-Dicarboxyethyl)-AMP + GDP + 2 H+ + phosphate | cytosol | 6.3.4.4 | g.239788.CDS.3761 | -
BPNT: 3, 5-Bisphosphate Nucleotidase | H2O + adenosine 3,5-bismonophosphate(4-) → AMP + phosphate | cytosol | 3.1.3.7, 3.1.3.97 | - | -
CYTDK1: ATPcytidine 5-Phosphotransferase | ATP + Cytidine → ADP + CMP + H+ | cytosol | 2.7.1.213, 2.7.1.48 | g.239788.CDS.1119 | -
CYTDK2: cytidine kinase (GTP) | Cytidine + GTP → CMP + GDP + H+ | cytosol | 2.7.1.213, 2.7.1.48 | g.239788.CDS.1119 | -
CYTK1: Cytidylate Kinase (CMP) | ATP + CMP ⇌ ADP + CDP | cytosol | 2.7.4.14, 2.7.4.25 | g.239788.CDS.2704 | -
NDPK3: Nucleoside-Diphosphate Kinase (ATP:CDP) | ATP + CDP ⇌ ADP + CTP | cytosol | 2.7.4.6 | g.239788.CDS.2114 | -
RNDR3: Ribonucleoside-Diphosphate Reductase (CDP) | CDP + Reduced thioredoxin → dCDP + H2O + Oxidized thioredoxin | cytosol | 1.17.4.1 | g.239788.CDS.703 and g.239788.CDS.833 and g.239788.CDS.88 | -
DURIK1: Deoxyuridine Kinase (ATP:Deoxyuridine) | ATP + Deoxyuridine → ADP + dUMP + H+ | cytosol | 2.7.1.145, 2.7.1.21 | g.239788.CDS.1318 | -
TMDS: Thymidylate Synthase | dUMP + 5,10-Methylenetetrahydrofolate → 7,8-Dihydrofolate + dTMP | cytosol | 2.1.1.45 | g.239788.CDS.2885 | -
DTMPK: DTMP Kinase | ATP + dTMP → ADP + dTDP | cytosol | 2.7.4.12, 2.7.4.13, 2.7.4.9 | g.239788.CDS.3065 or g.239788.CDS.2849 | -
NDPK4: Nucleoside-Diphosphate Kinase (ATP:dTDP) | ATP + dTDP ⇌ ADP + dTTP | cytosol | 2.7.4.6 | g.239788.CDS.2114 | -
URIDK3: ATP:dUMP Phosphotransferase | ATP + dUMP ⇌ ADP + dUDP | cytosol | 3.2.1.18 | g.239788.CDS.871 | -
NDPK6: Nucleoside-Diphosphate Kinase (ATP:dUDP) | ATP + dUDP ⇌ ADP + dUTP | cytosol | 2.7.4.6 | g.239788.CDS.2114 | -
DURIPP: Deoxyuridine Phosphorylase | Deoxyuridine + phosphate ⇌ 2-Deoxy-D-ribose 1-phosphate + uracil | cytosol | 2.4.2.1, 2.4.2.2, 2.4.2.3, 2.4.2.4 | (g.239788.CDS.2189 or g.239788.CDS.2453 or g.239788.CDS.2279) or g.239788.CDS.2678 | -
GK1: Guanylate Kinase (GMP:ATP) | ATP + GMP ⇌ ADP + GDP | cytosol | 2.7.4.8 | g.239788.CDS.871 or g.239788.CDS.871 | -
IMPD: IMP Dehydrogenase | H2O + IMP + NAD+ → H+ + NADH + Xanthosine 5-phosphate | cytosol | 1.1.1.205 | g.239788.CDS.815 or g.239788.CDS.3646 | -
NTD10: 5-Nucleotidase (XMP) | H2O + Xanthosine 5-phosphate → phosphate + xanthosine | cytosol | 3.1.3.5 | g.239788.CDS.3557 or g.239788.CDS.2600 | -
PUNP7: Purine-Nucleoside Phosphorylase (Xanthosine) | phosphate + xanthosine ⇌ alpha-D-Ribose 1-phosphate + Xanthine | cytosol | 2.4.2.-, 2.4.2.1 | g.239788.CDS.2189 or g.239788.CDS.2279 or g.239788.CDS.2453 | -
PUNP1: Purine-Nucleoside Phosphorylase (Adenosine) | Adenosine + phosphate ⇌ Adenine + alpha-D-Ribose 1-phosphate | cytosol | 2.4.2.1 | g.239788.CDS.2189 or g.239788.CDS.2453 or g.239788.CDS.2279 | -
ADD: adenine deaminase | Adenine + H2O + H+ → Hypoxanthine + Ammonium | cytosol | 3.5.4.2 | g.239788.CDS.3544 or g.239788.CDS.528 | -
XTSNH: Xanthosine hydrolase | H2O + xanthosine → D-ribose + Xanthine | cytosol | 3.2.2.8 | g.239788.CDS.3113 or g.239788.CDS.3278 | -
r1384: Guanosine Aminohydrolase | Guanosine + H2O + H+ ⇌ Ammonium + xanthosine | cytosol | 3.5.4.15 | g.239788.CDS.1403 | -
INSH: Inosine hydrolase | H2O + Inosine → Hypoxanthine + D-ribose | cytosol | 3.2.2.8 | g.239788.CDS.3113 or g.239788.CDS.3278 | -
NDPK1: Nucleoside-Diphosphate Kinase (ATP:GDP) | ATP + GDP ⇌ ADP + GTP | cytosol | 2.7.4.6 | g.239788.CDS.2114 | -
NDPK2: Nucleoside-Diphosphate Kinase (ATP:UDP) | ATP + UDP ⇌ ADP + UTP | cytosol | 2.7.4.6 | g.239788.CDS.2114 | -
CTPS1: CTP Synthase (NH3) | ATP + Ammonium + UTP → ADP + CTP + 2 H+ + phosphate | cytosol | 6.3.4.2 | g.239788.CDS.1903 or g.239788.CDS.1653 | -
CYTDK4: UTPcytidine 5-phosphotransferase | Cytidine + UTP → CMP + H+ + UDP | cytosol | 2.7.1.48 | g.239788.CDS.1119 | -
NTD7: 5-Nucleotidase (AMP) | AMP + H2O → Adenosine + phosphate | cytosol | 3.1.3.5 | g.239788.CDS.3557 or g.239788.CDS.2600 | -
ADNK1: Adenosine Kinase | Adenosine + ATP → ADP + AMP + H+ | cytosol | 2.7.1.20, 2.7.1.74 | g.239788.CDS.1413 | -
NTD9: 5-Nucleotidase (GMP) | GMP + H2O → Guanosine + phosphate | cytosol | 3.1.3.5 | g.239788.CDS.3557 or g.239788.CDS.2600 | -
GNNUC: Guanosine ribohydrolase | Guanosine + H2O → Guanine + D-ribose | cytosol | 3.2.2.1 | g.239788.CDS.3278 or g.239788.CDS.3113 | -
RNDR1: Ribonucleoside-Diphosphate Reductase (ADP) | ADP + Reduced thioredoxin → dADP + H2O + Oxidized thioredoxin | cytosol | 1.17.4.1 | g.239788.CDS.703 and g.239788.CDS.833 and g.239788.CDS.88 | -
GK2: guanylate kinase (GMPdATP) | dATP + GMP ⇌ dADP + GDP | cytosol | 2.7.4.8 | g.239788.CDS.871 | -
NDPK8: Nucleoside-Diphosphate Kinase (ATP:dADP) | ATP + dADP ⇌ ADP + dATP | cytosol | 2.7.4.6 | g.239788.CDS.2114 | -
r0345: ATP:AMP Phosphotransferase Ec:2.7.4.11 | ATP + dAMP(2-) ⇌ ADP + dADP | cytosol | 2.7.4.11 | g.239788.CDS.3264 | -
RNDR2: Ribonucleoside-Diphosphate Reductase (GDP) | GDP + Reduced thioredoxin → dGDP + H2O + Oxidized thioredoxin | cytosol | 1.17.4.1 | g.239788.CDS.88 and g.239788.CDS.833 and g.239788.CDS.703 | -
DGK1: Deoxyguanylate Kinase (dGMP:ATP) | ATP + dGMP ⇌ ADP + dGDP | cytosol | 2.7.4.12, 2.7.4.13, 2.7.4.8 | g.239788.CDS.871 or g.239788.CDS.871 | -
NDPK5: Nucleoside-Diphosphate Kinase (ATP:dGDP) | ATP + dGDP ⇌ ADP + dGTP | cytosol | 2.7.4.6 | g.239788.CDS.2114 | -
RNDR4: Ribonucleoside-Diphosphate Reductase (UDP) | Reduced thioredoxin + UDP → dUDP + H2O + Oxidized thioredoxin | cytosol | 1.17.4.1 | g.239788.CDS.703 and g.239788.CDS.833 and g.239788.CDS.88 | -
SADT: Sulfate Adenylyltransferase | ATP + H+ + sulfate → 5-adenylyl sulfate(2-) + Diphosphate | cytosol | 2.7.7.4 | g.239788.CDS.270 | -
ADSK: Adenylyl-Sulfate Kinase | 5-adenylyl sulfate(2-) + ATP → ADP + H+ + Phosphoadenosine phosphosulfate | cytosol | 2.7.1.25 | g.239788.CDS.90 | -
TMDK1: Thymidine Kinase (ATP:Thymidine) | ATP + Thymidine → ADP + dTMP + H+ | cytosol | 2.7.1.145, 2.7.1.21 | g.239788.CDS.1318 | -
UMPK: UMP Kinase | ATP + UMP ⇌ ADP + UDP | cytosol | 2.7.4.14, 2.7.4.22, 2.7.4.4 | g.239788.CDS.3264 or g.239788.CDS.871 | -
CYTDK3: ITPcytidine 5-phosphotransferase | Cytidine + ITP(3-) → CMP + H+ + IDP(3-) | cytosol | 2.7.4.14 | g.239788.CDS.2704 | -
NDPK9: Nucleoside-Diphosphate Kinase (ATP:IDP) | ATP + IDP(3-) ⇌ ADP + ITP(3-) | cytosol | 2.7.4.6 | g.239788.CDS.2114 | -
DADNK: Deoxyadenosine Kinase | ATP + 2-deoxyadenosine → ADP + dAMP(2-) + H+ | cytosol | 2.7.1.145, 2.7.1.74, 2.7.1.76 | (g.239788.CDS.3222 or g.239788.CDS.3003) and (g.239788.CDS.3222 or g.239788.CDS.3003) | -
NTD6: 5-Nucleotidase (dAMP) | dAMP(2-) + H2O → 2-deoxyadenosine + phosphate | cytosol | 3.1.3.5, 3.1.3.89 | g.239788.CDS.3557 or g.239788.CDS.2600 | -
NTD8: 5-Nucleotidase (dGMP) | dGMP + H2O → Deoxyguanosine + phosphate | cytosol | 3.1.3.5, 3.1.3.89 | g.239788.CDS.2600 or g.239788.CDS.3557 | -
r0456: ATP:Deoxyguanosine 5-Phosphotransferase | ATP + Deoxyguanosine → ADP + dGMP + H+ | cytosol | 2.7.1.113 | ((g.239788.CDS.3003 or g.239788.CDS.3222) and (g.239788.CDS.3222 or g.239788.CDS.3003)) or (g.239788.CDS.3003 or g.239788.CDS.3222) | -

Genes: g.239788.CDS.3557, g.239788.CDS.3544, g.239788.CDS.528, g.239788.CDS.3264, g.239788.CDS.838, g.239788.CDS.1413, g.239788.CDS.2533, g.239788.CDS.90, g.239788.CDS.3761, g.239788.CDS.1903, g.239788.CDS.1653, g.239788.CDS.1119, g.239788.CDS.2704, g.239788.CDS.3222, g.239788.CDS.3003, g.239788.CDS.871, g.239788.CDS.3065, g.239788.CDS.2849, g.239788.CDS.1318, g.239788.CDS.2189, g.239788.CDS.2453, g.239788.CDS.2279, g.239788.CDS.2678, g.239788.CDS.3278, g.239788.CDS.3113, g.239788.CDS.815, g.239788.CDS.3646, g.239788.CDS.2114, g.239788.CDS.2600, g.239788.CDS.703, g.239788.CDS.833, g.239788.CDS.88, g.239788.CDS.270, g.239788.CDS.2885, g.239788.CDS.1403